# RNA processing > mRNA silencing > transacting siRNA pathway > regulatory protein (CLSY3/4)

Organism: Panicum hallii
Source: MapMan bin assignment (PLAZA 5.0)

Genes assigned to this bin (2):
- Pahal.3G292900
- Pahal.1G329500

Identifier: 16.9.1.2
Parent bin: RNA processing > mRNA silencing > transacting siRNA pathway
